MapMan bin: Photosynthesis > calvin cycle > ribulose-1,5-bisphosphat carboxylase/oxygenase (RuBisCo) activity > RuBisCo heterodimer > small subunit
Species: Tarenaya hassleriana
Database: MapMan bin assignment (PLAZA 5.0)
Identifier: 1.2.1.1.2
Parent bin: Photosynthesis > calvin cycle > ribulose-1,5-bisphosphat carboxylase/oxygenase (RuBisCo) activity > RuBisCo heterodimer

Genes assigned to this bin (4):
THA.LOC104821932 THA.LOC104803942 THA.LOC104805566 THA.LOC104800009
